Staphylococcus aureus USA300-SUR6
=================================

Carbohydrate-active enzymes of this genome, by CAZy family (locus or protein name [GenBank protein]).
Taxonomy ID: 1280
Lineage: cellular organisms; Bacteria; Bacillati; Bacillota; Bacilli; Caryophanales; Staphylococcaceae; Staphylococcus
Glycoside Hydrolases (GH) in 16 proteins; GlycosylTransferases (GT) in 22 proteins; Polysaccharide Lyases (PL) in 1 proteins; Carbohydrate Esterases (CE) in 2 proteins; Carbohydrate-Binding Modules (CBM) in 6 proteins

GH1 (2): AYM19_12220 [AQQ99580.1]; AYM19_01380 [AQQ97544.1]
GH13 (2): AYM19_08410 [AQQ98889.1]; AYM19_02395 [AQQ97738.1]
GH32 (1): AYM19_11335 [AQQ99422.1]
GH73 (6): AYM19_09785 [AQQ99157.1]; AYM19_03310 [AQQ97897.1]; AYM19_04845 [AQQ98195.1]; AYM19_05575 [AQQ98337.1]; AYM19_14720 [AQR00064.1]; AYM19_12840 [AQQ99701.1]
GH170 (1): AYM19_01005 [AQQ97471.1]
GHnc (4): AYM19_10965 [AQQ99349.1]; AYM19_14290 [AQQ99982.1]; AYM19_08060 [AQQ98823.1]; AYM19_11670 [AQQ99481.1]
GT2 (5): AYM19_01340 [AQQ97536.1]; AYM19_14830 [AQR00086.1]; AYM19_14260 [AQQ99976.1]; AYM19_03470 [AQQ97929.1]; AYM19_03805 [AQQ97995.1]
GT4 (8): AYM19_07800 [AQQ98772.1]; AYM19_02965 [AQQ97831.1]; AYM19_05485 [AQQ98319.1]; AYM19_14740 [AQR00068.1]; AYM19_00685 [AQQ97411.1]; AYM19_02970 [AQQ97832.1]; AYM19_00855 [AQQ97442.1]; AYM19_00840 [AQQ97439.1]
GT8 (1): AYM19_14735 [AQR00067.1]
GT26 (1): AYM19_03450 [AQQ97925.1]
GT28 (2): AYM19_07580 [AQQ98730.1]; AYM19_05375 [AQQ98300.1]
GT51 (3): AYM19_10525 [AQQ99262.1]; AYM19_07760 [AQQ98764.1]; AYM19_09540 [AQQ99109.1]
GT119 (2): AYM19_05890 [AQQ98400.1]; AYM19_11605 [AQQ99468.1]
PL8 (1): AYM19_12295 [AQQ99593.1]
CE4 (1): AYM19_14840 [AQR00088.1]
CE9 (1): AYM19_03790 [AQQ97992.1]
CBM50 (4): AYM19_00580 [AQQ97390.1]; AYM19_06610 [AQQ98541.1]; AYM19_07930 [AQQ98797.1]; AYM19_04085 [AQQ98048.1]
CBM50+CBM50 (1): AYM19_03600 [AQQ97955.1]
CBM50+CBM50+CBM50 (1): AYM19_02340 [AQQ97728.1]